Coenzyme A biosynthesis in Vreelandella hamiltonii

Class: Cofactor biosynthesis. Proteins placed by automatic annotation (unreviewed entries).

Sub-pathway: CoA from (R)-pantothenate
Step 1 of 5: pantothenate kinase (EC 2.7.1.33). Genes: coaX (GCM10007157_09820, A0A8H9I3G7)
  (R)-pantothenate + ATP = (R)-4'-phosphopantothenate + ADP + H(+) [RHEA:16373]
Step 3 of 5: phosphopantothenoylcysteine decarboxylase (EC 4.1.1.36); phosphopantothenate--cysteine ligase (CTP) (EC 6.3.2.5). Genes: coaBC (GCM10007157_03670, A0A8H9ILG6)
  N-[(R)-4-phosphopantothenoyl]-L-cysteine + H(+) = (R)-4'-phosphopantetheine + CO2 [RHEA:16793]
  (R)-4'-phosphopantothenate + L-cysteine + CTP = N-[(R)-4-phosphopantothenoyl]-L-cysteine + CMP + diphosphate + H(+) [RHEA:19397]
Step 4 of 5: pantetheine-phosphate adenylyltransferase (EC 2.7.7.3). Genes: coaD (GCM10007157_27430, A0A8H9M0R1)
  (R)-4'-phosphopantetheine + ATP + H(+) = 3'-dephospho-CoA + diphosphate [RHEA:19801]
Step 5 of 5: dephospho-CoA kinase (EC 2.7.1.24). Genes: coaE (GCM10007157_11430, A0A8H9I759)
  3'-dephospho-CoA + ATP = ADP + CoA + H(+) [RHEA:18245]
